Organism: Marilutibacter aestuarii. Proteins placed by automatic annotation (unreviewed entries).

Member: phosphoenolpyruvate carboxykinase (GTP) (EC 4.1.1.32). Genes: pckG (FKV25_04495, A0A508AGD9)
  oxaloacetate + GTP = phosphoenolpyruvate + GDP + CO2 [RHEA:10388]
Member: pyruvate, water dikinase (EC 2.7.9.2). Genes: ppsA (FKV25_06805, A0A508AEZ2)
  pyruvate + ATP + H2O = phosphoenolpyruvate + AMP + phosphate + 2 H(+) [RHEA:11364]
Member: glucose-6-phosphate isomerase (EC 5.3.1.9). Genes: pgi (FKV25_12885, A0A508A0S1)
  alpha-D-glucose 6-phosphate = beta-D-fructose 6-phosphate [RHEA:11816]
Member: triose-phosphate isomerase (EC 5.3.1.1). Genes: tpiA (FKV25_08110, A0A508A7N6)
  D-glyceraldehyde 3-phosphate = dihydroxyacetone phosphate [RHEA:18585]

Pathway: gluconeogenesis (carbohydrate biosynthesis) in Marilutibacter aestuarii.
